Organism: Prochlorococcus marinus str. MIT 9301. Proteins placed by automatic annotation (unreviewed entries).

Sub-pathway: pyridoxine 5'-phosphate from D-erythrose 4-phosphate
Step 5 of 5: pyridoxine 5'-phosphate synthase (EC 2.6.99.2). Genes: pdxJ (P9301_12141, A3PDL2)
  3-amino-2-oxopropyl phosphate + 1-deoxy-D-xylulose 5-phosphate = pyridoxine 5'-phosphate + phosphate + 2 H2O + H(+) [RHEA:15265]

Pathway: pyridoxine 5'-phosphate biosynthesis (cofactor biosynthesis) in Prochlorococcus marinus str. MIT 9301.
